Organism: Amycolatopsis antarctica. Proteins placed by automatic annotation (unreviewed entries).

Member. Genes: CFN78_15900 (A0A263D303)
  1,2-di-(9Z-octadecenoyl)-sn-glycero-3-cytidine-5'-diphosphate + 1D-myo-inositol 3-phosphate = 1,2-di-(9Z-octadecenoyl)-sn-glycero-3-phospho-(1D-myo-inositol-3-phosphate) + CMP + H(+) [RHEA:61216]
  a CDP-1,2-diacyl-sn-glycerol + 1D-myo-inositol 3-phosphate = a 1,2-diacyl-sn-glycero-3-phospho-(1D-myo-inositol-3-phosphate) + CMP + H(+) [RHEA:60504]

Pathway: phosphatidylinositol phosphate biosynthesis (phospholipid metabolism) in Amycolatopsis antarctica.
